Pathway: Arginine biosynthesis - Agromyces badenianii
KEGG pathway agm00220
Organism: Agromyces badenianii (Prokaryotes > Bacteria > Actinomycetota > Agromyces)
Projected from a reference pathway through KEGG orthologs, so not all of it need apply to this organism.
Class: Metabolism > Amino acid metabolism

[Ornithine-ammonia cycle (module M00978, complete in this genome)]
Step 1: Ammonia => L-Glutamine. ATP + L-Glutamate + Ammonia <=> ADP + Orthophosphate + L-Glutamine (R00253, EC 6.3.1.2). Catalysed by glutamine synthetase: DCE93_07150, glnA (DCE93_07160).
Step 2: L-Glutamine => Carbamoyl phosphate. 2 ATP + L-Glutamine + HCO3- + H2O <=> 2 ADP + Orthophosphate + L-Glutamate + Carbamoyl phosphate (R00575, EC 6.3.5.5). Catalysed by carbamoyl-phosphate synthase large subunit: carB (DCE93_08115); carbamoyl-phosphate synthase small subunit: DCE93_08120.
Step 3: Carbamoyl phosphate => L-Citrulline. Carbamoyl phosphate + L-Ornithine <=> Orthophosphate + L-Citrulline (R01398, EC 2.1.3.3). Catalysed by ornithine carbamoyltransferase: argF (DCE93_05900).
Step 4: L-Citrulline => N-(L-Arginino)succinate. ATP + L-Citrulline + L-Aspartate <=> AMP + Diphosphate + N-(L-Arginino)succinate (R01954, EC 6.3.4.5). Catalysed by argininosuccinate synthase: DCE93_13485.
Step 5: N-(L-Arginino)succinate => L-Arginine. N-(L-Arginino)succinate <=> Fumarate + L-Arginine (R01086, EC 4.3.2.1). Catalysed by argininosuccinate lyase: argH (DCE93_05905).
Step 6: L-Arginine => CO2 + Ammonia. L-Arginine + 2 H2O <=> L-Ornithine + CO2 + 2 Ammonia (R13308, EC 3.5.3.27). Catalysed by arginine dihydrolase: DCE93_00905.

[Ornithine biosynthesis, glutamate => ornithine (module M00028, complete in this genome)]
Step 1: L-Glutamate => N-Acetyl-L-glutamate. Acetyl-CoA + L-Glutamate <=> CoA + N-Acetyl-L-glutamate (R00259, EC 2.3.1.1). Catalysed by amino-acid N-acetyltransferase: DCE93_11775; glutamate N-acetyltransferase / amino-acid N-acetyltransferase: DCE93_05885.
Step 2: N-Acetyl-L-glutamate => N-Acetyl-L-glutamate 5-phosphate. ATP + N-Acetyl-L-glutamate <=> ADP + N-Acetyl-L-glutamate 5-phosphate (R02649, EC 2.7.2.8). Catalysed by acetylglutamate kinase: argB (DCE93_05890).
Step 3: N-Acetyl-L-glutamate 5-phosphate => N-Acetyl-L-glutamate 5-semialdehyde. N-Acetyl-L-glutamate 5-semialdehyde + Orthophosphate + NADP+ <=> N-Acetyl-L-glutamate 5-phosphate + NADPH + H+ (R03443, EC 1.2.1.38). Catalysed by N-acetyl-gamma-glutamyl-phosphate reductase: DCE93_05880.
Step 4: N-Acetyl-L-glutamate 5-semialdehyde => N-Acetylornithine. N-Acetylornithine + 2-Oxoglutarate <=> N-Acetyl-L-glutamate 5-semialdehyde + L-Glutamate (R02283, EC 2.6.1.11). Catalysed by acetylornithine/N-succinyldiaminopimelate aminotransferase: DCE93_05895.
Step 5: N-Acetylornithine <=> L-Ornithine. N-Acetylornithine + L-Glutamate <=> L-Ornithine + N-Acetyl-L-glutamate (R02282, EC 2.3.1.35). Catalysed by glutamate N-acetyltransferase / amino-acid N-acetyltransferase: DCE93_05885.

[Further reactions]
- L-Arginine => L-Ornithine + Urea. L-Arginine + H2O <=> L-Ornithine + Urea (R00551, EC 3.5.3.1). Catalysed by arginase: DCE93_04685.
- L-Glutamate <=> Ammonia. L-Glutamate + NADP+ + H2O <=> 2-Oxoglutarate + Ammonia + NADPH + H+ (R00248, EC 1.4.1.4). Catalysed by glutamate dehydrogenase (NADP+): DCE93_01080.
- L-Glutamine => Ammonia. L-Glutamine + H2O <=> L-Glutamate + Ammonia (R00256, EC 3.5.1.2, 6.3.5.5). Catalysed by glutaminase: glsA (DCE93_12450); carbamoyl-phosphate synthase large subunit: carB; carbamoyl-phosphate synthase small subunit: DCE93_08120; phosphoribosylformylglycinamidine synthase subunit PurQ / glutaminase: DCE93_13300.
- Urea <=> Urea-1-carboxylate. ATP + Urea + HCO3- <=> ADP + Orthophosphate + Urea-1-carboxylate (R00774, EC 6.3.4.6). Catalysed by urea/guanidine carboxylase: uca (DCE93_06100).
- Urea-1-carboxylate => CO2. Urea-1-carboxylate + H2O <=> 2 CO2 + 2 Ammonia (R00005, EC 3.5.1.54). Catalysed by allophanate hydrolase: DCE93_06105.
- 2-Oxoglutarate => L-Glutamate. L-Aspartate + 2-Oxoglutarate <=> Oxaloacetate + L-Glutamate (R00355, EC 2.6.1.1). Catalysed by aspartate aminotransferase: DCE93_01985; aspartate aminotransferase: DCE93_02095.

[Compounds on the reference map, across all species]
CO2; Ammonia; L-Glutamate; 2-Oxoglutarate; L-Aspartate; L-Arginine; L-Glutamine; L-Ornithine; Urea; Fumarate; Carbamoyl phosphate; HCO3-; L-Citrulline; N-Acetylornithine; N-Acetyl-L-glutamate; Urea-1-carboxylate; N-Acetyl-L-glutamate 5-semialdehyde; N-(L-Arginino)succinate; N-Acetyl-L-glutamate 5-phosphate; N-Acetyl-L-citrulline; LysW-L-glutamate; LysW-L-glutamyl 5-phosphate; LysW-L-glutamate 5-semialdehyde; LysW-L-ornithine

[Modules complete in this genome]
- Ornithine biosynthesis, glutamate => ornithine (M00028)
- Arginine biosynthesis, ornithine => arginine (M00844)
- Ornithine-ammonia cycle (M00978)

[Related pathways]
- Citrate cycle (TCA cycle); Pyrimidine metabolism; Alanine, aspartate and glutamate metabolism; Arginine and proline metabolism; D-Amino acid metabolism; Nitrogen metabolism
